Organism: Zea mays
Source: MapMan bin assignment (PLAZA 5.0)

Genes assigned to this bin (4):
- LOC100282372 (BRASSINOSTEROID INSENSITIVE 1-associated receptor kinase 1)
- LOC107546772 (uncharacterized LOC107546772)
- LOC100272420 (putative protein kinase superfamily protein)
- LOC100216921 (putative protein kinase superfamily protein)

MapMan bin: Protein modification > phosphorylation > TKL protein kinase superfamily > receptor-like protein kinase (RLCK-XV)
Identifier: 18.4.1.44
Parent bin: Protein modification > phosphorylation > TKL protein kinase superfamily
